# Integrated stress response (ISR) signaling pathway - Spiroplasma culicicola
KEGG pathway scq04156
Organism: Spiroplasma culicicola (Prokaryotes > Bacteria > Mycoplasmatota > Spiroplasma)
Genes are placed on KEGG's reference pathway by orthology. The organism may not use every step.
Class: Cellular Processes > Cell growth and death

[Genes]
* dnaK (SCULI_v1c03710): molecular chaperone DnaK [K04043]
